Propanoate degradation in Corynebacterium doosanense CAU 212 = DSM 45436

Class: Organic acid metabolism. Proteins placed by automatic annotation (unreviewed entries).

Member: aconitate hydratase (EC 4.2.1.3); 2-methylisocitrate dehydratase (EC 4.2.1.99). Genes: acnA (CDOO_07470, A0A097IG52)
  citrate = D-threo-isocitrate [RHEA:10336]
  (2S,3R)-3-hydroxybutane-1,2,3-tricarboxylate = 2-methyl-cis-aconitate + H2O [RHEA:17941]
Member: methylisocitrate lyase (EC 4.1.3.30). Genes: CDOO_03460 (A0A097IE54)
  (2S,3R)-3-hydroxybutane-1,2,3-tricarboxylate = pyruvate + succinate [RHEA:16809]
Member: 2-methylisocitrate dehydratase (EC 4.2.1.99). Genes: leuC (CDOO_06635, A0A097IFQ4)
  (2S,3R)-3-hydroxybutane-1,2,3-tricarboxylate = 2-methyl-cis-aconitate + H2O [RHEA:17941]
